Wybutosine-tRNA(Phe) biosynthesis in Blastobotrys ciferrii

Class: tRNA modification. Proteins placed by automatic annotation (unreviewed entries).

Member: tRNA 4-demethylwyosine synthase (AdoMet-dependent) (EC 4.1.3.44). Genes: TRICI_005043 (A0A642UWK6)
  N(1)-methylguanosine(37) in tRNA(Phe) + pyruvate + S-adenosyl-L-methionine = 4-demethylwyosine(37) in tRNA(Phe) + 5'-deoxyadenosine + L-methionine + CO2 + H2O [RHEA:36347]
Member: tRNA(Phe) (4-demethylwyosine(37)-C(7)) aminocarboxypropyltransferase (EC 2.5.1.114). Genes: TRICI_002837 (A0A642V5K3)
  4-demethylwyosine(37) in tRNA(Phe) + S-adenosyl-L-methionine = 4-demethyl-7-[(3S)-3-amino-3-carboxypropyl]wyosine(37) in tRNA(Phe) + S-methyl-5'-thioadenosine + H(+) [RHEA:36355]
Member: tRNA(Phe) [7-(3-amino-3-carboxypropyl)wyosine(37)-O]-methyltransferase (EC 2.1.1.290); tRNA(Phe) {7-[3-amino-3-(methoxycarbonyl)propyl]wyosine(37)-N}-methoxycarbonyltransferase (EC 2.3.1.231). Genes: TRICI_004618 (A0A642V0E1)
  7-[(3S)-3-amino-3-carboxypropyl]wyosine(37) in tRNA(Phe) + S-adenosyl-L-methionine = 7-[(3S)-(3-amino-3-methoxycarbonyl)propyl]wyosine(37) in tRNA(Phe) + S-adenosyl-L-homocysteine [RHEA:36903]
  7-[(3S)-(3-amino-3-methoxycarbonyl)propyl]wyosine(37) in tRNA(Phe) + S-adenosyl-L-methionine + CO2 = wybutosine(37) in tRNA(Phe) + S-adenosyl-L-homocysteine + 2 H(+) [RHEA:37119]
